Organism: Manihot esculenta
Source: MapMan bin assignment (MapMan store resource 540)

Genes assigned to this bin (2):
- LOC110607818 (thioredoxin Y2, chloroplastic)
- LOC110605813 (thioredoxin Y2, chloroplastic)

MapMan bin: Redox homeostasis > thiol-based redox regulation > thioredoxin activities > Y-type thioredoxin
Identifier: 10.4.3.6
Parent bin: Redox homeostasis > thiol-based redox regulation > thioredoxin activities
